Predicted complex ARID5B-GON4L-H2BC26-MIER3 and others
Organism: Homo sapiens
Complex Portal accession: CPX-20314

Components:
RBP1 (Retinol-binding protein 1, UniProt P09455)
ARID5B (AT-rich interactive domain-containing protein 5B, UniProt Q14865)
GON4L (GON-4-like protein, UniProt Q3T8J9)
MIER3 (Mesoderm induction early response protein 3, UniProt Q7Z3K6)
H2BC26 (Histone H2B type 3-B, UniProt Q8N257)

hu.MAP: huMAP3_01124.1
Evidence: machine learning method evidence used in automatic assertion (ECO:0008004)